# Cell cycle organisation > mitosis and meiosis > meiotic recombination > DNA strand exchange > RAD51c-XRCC3 accessory DSB repair heterodimer > component XRCC3

Organism: Dioscorea dumetorum
Source: MapMan bin assignment (PLAZA 5.0)

Genes assigned to this bin (2):
- DDU473G0091
- DDU077G0002

Identifier: 13.3.5.4.3.2
Parent bin: Cell cycle organisation > mitosis and meiosis > meiotic recombination > DNA strand exchange > RAD51c-XRCC3 accessory DSB repair heterodimer
